Coenzyme A biosynthesis in Amycolatopsis marina

Class: Cofactor biosynthesis. Proteins placed by automatic annotation (unreviewed entries).

Sub-pathway: CoA from (R)-pantothenate
Step 1 of 5: pantothenate kinase (EC 2.7.1.33). Genes: coaA (SAMN05216266_101818, A0A1I0W864), coaX (SAMN05216266_104261, A0A1I0Y7D5)
  (R)-pantothenate + ATP = (R)-4'-phosphopantothenate + ADP + H(+) [RHEA:16373]
Step 3 of 5: phosphopantothenoylcysteine decarboxylase (EC 4.1.1.36); phosphopantothenate--cysteine ligase (CTP) (EC 6.3.2.5). Genes: coaBC (SAMN05216266_106197, A0A1I0ZB53)
  N-[(R)-4-phosphopantothenoyl]-L-cysteine + H(+) = (R)-4'-phosphopantetheine + CO2 [RHEA:16793]
  (R)-4'-phosphopantothenate + L-cysteine + CTP = N-[(R)-4-phosphopantothenoyl]-L-cysteine + CMP + diphosphate + H(+) [RHEA:19397]
Step 4 of 5: pantetheine-phosphate adenylyltransferase (EC 2.7.7.3). Genes: coaD (SAMN05216266_10520, A0A1I0YH42)
  (R)-4'-phosphopantetheine + ATP + H(+) = 3'-dephospho-CoA + diphosphate [RHEA:19801]
Step 5 of 5: dephospho-CoA kinase (EC 2.7.1.24). Genes: coaE (SAMN05216266_11668, A0A1I1BQB4)
  3'-dephospho-CoA + ATP = ADP + CoA + H(+) [RHEA:18245]
